# L-glutamate metabolism II (SMP0532544)

Organism: Raoultella planticola
Category: Metabolite Pathway / Metabolic
Propagated by homology from SMP0001900

## Reactions among these elements
1. Hydrogen Ion + NADPH + Ammonia <=> Water + NADP + L-Glutamic acid; catalysed by glutamate dehydrogenase
2. Adenosine triphosphate + Ammonia + L-Glutamic acid => Adenosine diphosphate + Hydrogen Ion + Phosphate + L-Glutamine; catalysed by glutamine ABC transporter
3. L-Glutamine + Water => L-Glutamic acid + Ammonia; catalysed by glutaminase, Glutaminase
4. Acetyl-CoA + L-Glutamic acid <=> N-Acetyl-L-alanine + Coenzyme A + Hydrogen Ion + N-Acetyl-L-glutamic acid; catalysed by Amino-acid acetyltransferase
5. Oxoglutaric acid + NADPH + Ammonium + Hydrogen Ion => L-Glutamic acid + Water + NADP; catalysed by glutamate dehydrogenase, Glutamate dehydrogenase
6. Oxoglutaric acid + NADPH + Ammonia => NADP + Water + L-Glutamic acid; catalysed by Glutamate dehydrogenase

## Proteins
Glutaminase; Glutamate dehydrogenase; Amino-acid acetyltransferase; Gamma-glutamyltransferase

## Genes in the diagram
glsA, DN603_09460, DN603_21135

## Compounds and other labels in the diagram
3-Cyano-L-alanine; Acetyl-CoA; Adenosine diphosphate; Adenosine triphosphate; Ammonia; Ammonium; Coenzyme A; Hydrogen Ion; L-Glutamic acid; L-Glutamine; N-Acetyl-L-alanine; N-Acetyl-L-glutamic acid; NADP; NADPH; Ornithine; Oxoglutaric acid; Phosphate; Protein; Water; γ-Glutamyl-β-cyanoalanine